# Htr7
Organism: Mus musculus (translated from human by orthology)
Modification: phosphorylation
Evidence: text mining, prediction, high-throughput screens or automatic expansion of pathway diagrams; not curated as such by hand; the effect may be indirect
Protein name: 5-hydroxytryptamine receptor 7

Proteins and sites reported downstream:
- Rasgrf1: Ser916 [Sparser; PMID 15853814]